A KEGG organism pathway
Organism: Paenibacillus protaetiae (Prokaryotes > Bacteria > Bacilli > Paenibacillus)
Projected from a reference pathway through KEGG orthologs, so not all of it need apply to this organism.

Interactions and regulation (reference wiring, genes placed by orthology)
- Vancomycin is linked to ET464_04670 [vanSB] (relation type not given).
- ET464_04670 [vanSB] activates ET464_08820 [vanRC] by phosphorylation.
- ET464_08820 [vanRC] induces expression of ET464_08810 [vanY]/ET464_15990 [vanY].

Genes
- ET464_04670: sensor histidine kinase [K18345; EC 2.7.13.3]
- ET464_08820: response regulator transcription factor [K18349]
- ET464_12400: D-alanine--D-alanine ligase [K01921; EC 6.3.2.4]
- ET464_16060: D-alanine--D-alanine ligase [K01921; EC 6.3.2.4]
- alr (ET464_11015): alanine racemase [K01775; EC 5.1.1.1]
- ET464_02500: UDP-N-acetylmuramoyl-tripeptide--D-alanyl-D-alanine ligase [K01929; EC 6.3.2.10]
- ET464_02505: phospho-N-acetylmuramoyl-pentapeptide-transferase [K01000; EC 2.7.8.13]
- ET464_17910: undecaprenyldiphospho-muramoylpentapeptide beta-N-acetylglucosaminyltransferase [K02563; EC 2.4.1.227]
- ET464_08810: D-alanyl-D-alanine carboxypeptidase family protein [K07260; EC 3.4.17.14]
- ET464_15990: D-alanyl-D-alanine carboxypeptidase family protein [K07260; EC 3.4.17.14]

This pathway is Vancomycin resistance - Paenibacillus protaetiae.
KEGG pathway pprt01502
Class: Human Diseases > Drug resistance: antimicrobial
